Corynebacterium-Pseudopelargi (paromita98/RECONSTRUCTION-OF-GENOME-SCALE-METABOLIC-MODEL): L-lysine degradation II (L-pipecolate pathway)
Organism: Corynebacterium pseudopelargi
3 reactions and 1 gene.

1. L-2-Aminoadipate-6-semialdehyde:NAD(P)+ 6-oxidoreductase (rxn02224_c0), EC 1.2.1.31
   PPi + alpha-Aminoadipoyl-C6-AMP => ATP + L-2-Aminoadipate  (cytosol)
   Genes: NZ_CP033898_1_2016593_2019190

2. L-2-Aminoadipate-6-semialdehyde:NAD+ 6-oxidoreductase (rxn02226_c0), EC 1.2.1.31
   H2O + NAD + 2-Aminoadipate 6-semialdehyde <=> 2 H+ + NADH + L-2-Aminoadipate  (cytosol)
   Genes: NZ_CP033898_1_2016593_2019190

3. L-2-Aminoadipate-6-semialdehyde:NADP+ 6-oxidoreductase (rxn02227_c0), EC 1.2.1.31
   H2O + NADP + 2-Aminoadipate 6-semialdehyde <=> 2 H+ + NADPH + L-2-Aminoadipate  (cytosol)
   Genes: NZ_CP033898_1_2016593_2019190